Organism: Fusarium sporotrichioides. Proteins placed by automatic annotation (unreviewed entries).

Sub-pathway: acetoacetyl-CoA from succinyl-CoA
Step 1 of 1: 3-oxoacid CoA-transferase (EC 2.8.3.5). Genes: FSPOR_5442 (A0A395S7D7)
  a 3-oxo acid + succinyl-CoA = a 3-oxoacyl-CoA + succinate [RHEA:24564]

Not placed at a step:
Other members. Genes: FSPOR_10370 (A0A395RM61)

Pathway: succinyl-CoA degradation (ketone metabolism) in Fusarium sporotrichioides.
